Folate metabolism in Helicobacter fennelliae NCTC13102
Subsystem of AGORA2 Helicobacter fennelliae NCTC13102, a genome-scale metabolic model of Helicobacter fennelliae NCTC13102, version 2.01. It holds 18 reactions and 10 genes.
Reactions are grouped by the subsystem they have in other AGORA2 strains.

1. 4-amino-4-deoxychorismate synthase, EC 2.6.1.85
   chorismate + L-glutamine -> 4-amino-4-deoxychorismate + L-glutamate  (cytoplasm)
   Genes: DRZ97_RS08445 or DRZ97_RS03015
   MetaNetX MNXR30623

2. 4-aminobenzoate synthase, EC 4.1.3.38
   4-amino-4-deoxychorismate -> 4-Aminobenzoate + H+ + Pyruvate  (cytoplasm)
   Genes: DRZ97_RS03015
   MetaNetX MNXR467

3. dihydropteroate synthase, EC 2.5.1.15
   2-Amino-4-hydroxy-6-hydroxymethyl-7,8-dihydropteridine + 4-Aminobenzoate -> Dihydropteroate + H2O  (cytoplasm)
   Genes: DRZ97_RS03205 or DRZ97_RS08615
   MetaNetX MNXR1587

4. dihydrofolate synthase, EC 6.3.2.12
   ATP + Dihydropteroate + L-glutamate -> ADP + 7,8-Dihydrofolate + H+ + phosphate  (cytoplasm)
   Genes: DRZ97_RS02295 and DRZ97_RS02295
   MetaNetX MNXR32670

5. dihydrofolate reductase, EC 1.5.1.3
   7,8-Dihydrofolate + NADP+ <-> Folate + NADPH  (cytoplasm)
   Genes: DRZ97_RS08615 or DRZ97_RS03205
   MetaNetX MNXR2269

6. Dihydrofolate Reductase, EC 1.5.1.3
   7,8-Dihydrofolate + H+ + NADPH <-> NADP+ + 5,6,7,8-Tetrahydrofolate  (cytoplasm)
   Genes: DRZ97_RS08615 or DRZ97_RS03205
   Rhea 15012; KEGG R00939; MetaNetX MNXR97401

7. TetrahydrofolateL-glutamate gamma-ligase (ADP-forming), EC 6.3.2.17
   ATP + L-glutamate + 5,6,7,8-Tetrahydrofolate -> ADP + H+ + phosphate + Tetrahydrofolyl-[Glu](2)  (cytoplasm)
   Genes: DRZ97_RS02295 and DRZ97_RS02295
   MetaNetX MNXR82872

8. dihydropteroate synthase, EC 2.5.1.15
   2-Amino-4-hydroxy-6-hydroxymethyl-7,8-dihydropteridine diphosphate + 4-Aminobenzoate -> Dihydropteroate + Diphosphate  (cytoplasm)
   Genes: DRZ97_RS03205 or DRZ97_RS08615
   MetaNetX MNXR69004

9. Folylpolyglutamate Synthetase (10Fthf), EC 6.3.2.17
   10-Formyltetrahydrofolate + ATP + 4 L-glutamate -> 10-formyltetrahydrofolate-[Glu](5) + ADP + 3 H2O + H+ + phosphate  (cytoplasm)
   Genes: DRZ97_RS02295 and DRZ97_RS02295
   MetaNetX MNXR81305

10. 2-amino-4-hydroxy-6-hydroxymethyldihydropteridine diphosphokinase, EC 2.7.6.3
   2-Amino-4-hydroxy-6-hydroxymethyl-7,8-dihydropteridine + ATP -> 2-Amino-4-hydroxy-6-hydroxymethyl-7,8-dihydropteridine diphosphate + AMP + H+  (cytoplasm)
   Genes: DRZ97_RS02385
   MetaNetX MNXR55638

11. methylenetetrahydrofolate reductase NADPH2, EC 1.5.1.20
   5-Methyltetrahydrofolate + NADP+ <-> 2 H+ + 5,10-Methylenetetrahydrofolate + NADPH  (cytoplasm)
   Genes: DRZ97_RS05835
   MetaNetX MNXR3645

12. Methylenetetrahydrofolate Dehydrogenase (NADP), EC 1.5.1.5
   5,10-Methylenetetrahydrofolate + NADP+ <-> 5,10-Methenyltetrahydrofolate + NADPH  (cytoplasm)
   Genes: DRZ97_RS03570 and DRZ97_RS03570
   Rhea 22815; KEGG R01220; MetaNetX MNXR101749

13. Methenyltetrahydrofolate Cyclohydrolase, EC 3.5.4.9
   H2O + 5,10-Methenyltetrahydrofolate <-> 10-Formyltetrahydrofolate + H+  (cytoplasm)
   Genes: DRZ97_RS03570 and DRZ97_RS03570
   Rhea 23703; KEGG R01655; MetaNetX MNXR101748

14. formyltetrahydrofolate deformylase, EC 3.5.1.10
   10-Formyltetrahydrofolate + H2O -> Formate + H+ + 5,6,7,8-Tetrahydrofolate  (cytoplasm)
   Genes: DRZ97_RS05385
   MetaNetX MNXR2317

15. GTP 7, 8-8, 9-Dihydrolase, EC 3.5.4.16
   GTP + H2O -> Formamidopyrimidine nucleoside triphosphate  (cytoplasm)
   Genes: DRZ97_RS01325
   MetaNetX MNXR2834

16. Formamidopyrimidine Nucleoside Triphosphate 7, 8-8, 9-Dihydrolase, EC 3.5.4.16
   Formamidopyrimidine nucleoside triphosphate + H2O -> 2,5-Diaminopyrimidine nucleoside triphosphate + Formate + H+  (cytoplasm)
   Genes: DRZ97_RS01325
   MetaNetX MNXR85297

17. GTP 7, 8-8, 9-Dihydrolase, EC 3.5.4.16
   2,5-Diaminopyrimidine nucleoside triphosphate -> 2,5-Diamino-6-(5-triphosphoryl-3,4-trihydroxy-2-oxopentyl)- amino-4-oxopyrimidine  (cytoplasm)
   Genes: DRZ97_RS01325
   MetaNetX MNXR74388

18. 2-Amino-4-Hydroxy-6- (Erythro-1, 2, 3-Trihydroxypropyl) Dihydropteridine Triphosphate 7, 8-8, 9-Dihydrolase, EC 3.5.4.16
   7,8-dihydroneopterin 3-triphosphate(4-) + H2O -> 2,5-Diamino-6-(5-triphosphoryl-3,4-trihydroxy-2-oxopentyl)- amino-4-oxopyrimidine  (cytoplasm)
   Genes: DRZ97_RS01325
   MetaNetX MNXR74304